A KEGG organism pathway
Organism: Leptinotarsa decemlineata (Colorado potato beetle) (Eukaryotes > Animals > Insects > Coleoptera)
Projected from a reference pathway through KEGG orthologs, so not all of it need apply to this organism.

Reactions
  2-Oxo-3-hydroxy-4-phosphobutanoate <=> O-Phospho-4-hydroxy-L-threonine. O-Phospho-4-hydroxy-L-threonine + 2-Oxoglutarate <=> 2-Oxo-3-hydroxy-4-phosphobutanoate + L-Glutamate (R05085, EC 2.6.1.52). Catalysed by phosphoserine aminotransferase: 111507255, 111507922.
  Pyridoxine phosphate => Pyridoxal phosphate. Pyridoxine phosphate + Oxygen <=> Hydrogen peroxide + Pyridoxal phosphate (R00278, EC 1.4.3.5). Catalysed by pyridoxamine 5'-phosphate oxidase: 111514382, 111516162.
  Pyridoxal => Pyridoxal phosphate. ATP + Pyridoxal <=> ADP + Pyridoxal phosphate (R00174, EC 2.7.1.35). Catalysed by pyridoxine kinase: Pdxk (111502268).
  Pyridoxal phosphate => Pyridoxal. Pyridoxal phosphate + H2O <=> Pyridoxal + Orthophosphate (R00173, EC 3.1.3.74). Catalysed by pyridoxal phosphate phosphatase PHOSPHO2: 111517741.
  Pyridoxine <=> Pyridoxal. Pyridoxine + Oxygen <=> Pyridoxal + Hydrogen peroxide (R01711, EC 1.4.3.5). Catalysed by pyridoxamine 5'-phosphate oxidase: 111514382, 111516162.
  Pyridoxine => Pyridoxine phosphate. ATP + Pyridoxine <=> ADP + Pyridoxine phosphate (R01909, EC 2.7.1.35). Catalysed by pyridoxine kinase: Pdxk.
  Pyridoxine phosphate => Pyridoxine. Pyridoxine + Orthophosphate <=> Pyridoxine phosphate + H2O (R01911, EC 3.1.3.74). Catalysed by pyridoxal phosphate phosphatase PHOSPHO2: 111517741.
  Pyridoxamine phosphate => Pyridoxal phosphate. Pyridoxamine phosphate + H2O + Oxygen <=> Pyridoxal phosphate + Ammonia + Hydrogen peroxide (R00277, EC 1.4.3.5). Catalysed by pyridoxamine 5'-phosphate oxidase: 111514382, 111516162.
  Pyridoxamine <=> Pyridoxal. Pyridoxamine + H2O + Oxygen <=> Pyridoxal + Ammonia + Hydrogen peroxide (R01710, EC 1.4.3.5). Catalysed by pyridoxamine 5'-phosphate oxidase: 111514382, 111516162.
  Pyridoxamine => Pyridoxamine phosphate. ATP + Pyridoxamine <=> ADP + Pyridoxamine phosphate (R02493, EC 2.7.1.35). Catalysed by pyridoxine kinase: Pdxk.
  Pyridoxamine phosphate => Pyridoxamine. Pyridoxamine + Orthophosphate <=> Pyridoxamine phosphate + H2O (R02494, EC 3.1.3.74). Catalysed by pyridoxal phosphate phosphatase PHOSPHO2: 111517741.

Name of this pathway: Vitamin B6 metabolism - Leptinotarsa decemlineata (Colorado potato beetle)
KEGG pathway ldc00750
Class: Metabolism > Metabolism of cofactors and vitamins
